A KEGG organism pathway
Organism: Brevundimonas intermedia (Prokaryotes > Bacteria > Alphaproteobacteria > Brevundimonas)
Derived from the reference map by orthology, which does not show that the pathway is active here.
Only part of this genome's gene assignments is listed here.

[Reaction sequence 1 (genes listed for only part of it)]
1. L-Glutamate => L-Glutamyl-tRNA(Glu). tRNA(Glu) + L-Glutamate + ATP <=> L-Glutamyl-tRNA(Glu) + Diphosphate + AMP (R05578, EC 6.1.1.17). Catalysed by glutamyl-tRNA synthetase: gltX (ACETKC_05295), gltX (ACETKC_09710).
2. L-Glutamyl-tRNA(Glu) => (S)-4-Amino-5-oxopentanoate. Reaction R04109.
3. (S)-4-Amino-5-oxopentanoate => 5-Aminolevulinate. Reaction R02272.
4. 5-Aminolevulinate => Porphobilinogen. 2 5-Aminolevulinate <=> Porphobilinogen + 2 H2O (R00036, EC 4.2.1.24). Catalysed by porphobilinogen synthase: hemB (ACETKC_09630).
5. Porphobilinogen => Hydroxymethylbilane. 4 Porphobilinogen + H2O <=> Hydroxymethylbilane + 4 Ammonia (R00084, EC 2.5.1.61). Catalysed by hydroxymethylbilane synthase: hemC (ACETKC_14255).
6. Hydroxymethylbilane => Uroporphyrinogen III. Reaction R03165.
7. Uroporphyrinogen III => Coproporphyrinogen III. Uroporphyrinogen III <=> Coproporphyrinogen III + 4 CO2 (R03197, EC 4.1.1.37). Catalysed by uroporphyrinogen decarboxylase: hemE (ACETKC_17110).
8. Coproporphyrinogen III => Protoporphyrinogen IX. Coproporphyrinogen III + Oxygen <=> Protoporphyrinogen IX + 2 CO2 + 2 H2O (R03220, EC 1.3.3.3). Catalysed by coproporphyrinogen III oxidase: hemF (ACETKC_05250). Alternatively: Coproporphyrinogen III + 2 S-Adenosyl-L-methionine <=> Protoporphyrinogen IX + 2 CO2 + 2 L-Methionine + 2 5'-Deoxyadenosine (R06895, EC 1.3.98.3). Catalysed by oxygen-independent coproporphyrinogen III oxidase: hemN (ACETKC_04830).
9. Protoporphyrinogen IX => Protoporphyrin. Reaction R03222 or R09489 or R12605.
10. Protoporphyrin => Heme. Protoporphyrin + Fe2+ <=> Heme + 2 H+ (R00310, EC 4.98.1.1). Catalysed by protoporphyrin/coproporphyrin ferrochelatase: hemH (ACETKC_17105).

[Reaction sequence 2 (genes listed for only part of it)]
1. L-Glutamyl-tRNA(Glu) => (S)-4-Amino-5-oxopentanoate. Reaction R04109.
2. (S)-4-Amino-5-oxopentanoate => 5-Aminolevulinate. Reaction R02272.
3. 5-Aminolevulinate => Porphobilinogen. Reaction R00036 (hemB), as in step 4 of reaction sequence 1.
4. Porphobilinogen => Hydroxymethylbilane. Reaction R00084 (hemC), as in step 5 of reaction sequence 1.
5. Hydroxymethylbilane => Uroporphyrinogen III. Reaction R03165.
6. Uroporphyrinogen III => Precorrin 2. 2 S-Adenosyl-L-methionine + Uroporphyrinogen III <=> 2 S-Adenosyl-L-homocysteine + Precorrin 2 (R03194, EC 2.1.1.107). Catalysed by uroporphyrin-III C-methyltransferase / precorrin-2 dehydrogenase / sirohydrochlorin ferrochelatase: cysG (ACETKC_04285).
7. Precorrin 2 => Sirohydrochlorin. Precorrin 2 + NAD+ <=> Sirohydrochlorin + NADH + H+ (R03947, EC 1.3.1.76). Catalysed by uroporphyrin-III C-methyltransferase / precorrin-2 dehydrogenase / sirohydrochlorin ferrochelatase: cysG.
8. Sirohydrochlorin => Siroheme. Siroheme + 2 H+ <=> Fe2+ + Sirohydrochlorin (R02864, EC 4.99.1.4). Catalysed by uroporphyrin-III C-methyltransferase / precorrin-2 dehydrogenase / sirohydrochlorin ferrochelatase: cysG.

[Further reactions]
Hydrogenobyrinate a,c diamide => Cob(II)yrinate a,c diamide. Hydrogenobyrinate a,c diamide + Cobalt ion + ATP + H2O <=> Cob(II)yrinate a,c diamide + Orthophosphate + ADP + H+ (R05227, EC 6.6.1.2). Catalysed by cobaltochelatase CobS: cobS (ACETKC_09610); cobaltochelatase CobT: cobT (ACETKC_16130).
Coproporphyrin III => Fe-coproporphyrin III. Fe-coproporphyrin III + 2 H+ <=> Coproporphyrin III + Fe2+ (R11329, EC 4.99.1.9). Catalysed by protoporphyrin/coproporphyrin ferrochelatase: hemH.
Glycine => 5-Aminolevulinate. Succinyl-CoA + Glycine <=> 5-Aminolevulinate + CoA + CO2 (R00830, EC 2.3.1.37). Catalysed by 5-aminolevulinate synthase: hemA (ACETKC_07935).
Uroporphyrinogen I => Coproporphyrinogen I. Uroporphyrinogen I <=> Coproporphyrinogen I + 4 CO2 (R04972, EC 4.1.1.37). Catalysed by uroporphyrinogen decarboxylase: hemE.
Fe2+ => Fe3+. Oxygen + 4 Fe2+ + 4 H+ <=> 4 Fe3+ + 2 H2O (R00078, EC 1.16.3.1). Catalysed by bacterioferritin: bfr (ACETKC_05465).
Heme => Heme O. Heme + H2O + trans,trans-Farnesyl diphosphate <=> Heme O + Diphosphate (R07411, EC 2.5.1.141). Catalysed by heme o synthase: cyoE (ACETKC_13990).

This pathway is Porphyrin metabolism - Brevundimonas intermedia.
KEGG pathway bir00860
Class: Metabolism > Metabolism of cofactors and vitamins
